NAD(+) biosynthesis in Polioptila caerulea

Class: Cofactor biosynthesis. Proteins placed by automatic annotation (unreviewed entries).

Sub-pathway: nicotinamide D-ribonucleotide from 5-phospho-alpha-D-ribose 1-diphosphate and nicotinamide
Step 1 of 1: nicotinamide phosphoribosyltransferase (EC 2.4.2.12). Genes: Nampt (POLCAE_R13721, A0A7K5ESE3)
  beta-nicotinamide D-ribonucleotide + diphosphate = 5-phospho-alpha-D-ribose 1-diphosphate + nicotinamide + H(+) [RHEA:16149]

Sub-pathway: nicotinate D-ribonucleotide from nicotinate
Step 1 of 1: nicotinate phosphoribosyltransferase (EC 6.3.4.21). Genes: Naprt (POLCAE_R12852, A0A7K5ETQ5)
  5-phospho-alpha-D-ribose 1-diphosphate + nicotinate + ATP + H2O = nicotinate beta-D-ribonucleotide + ADP + phosphate + diphosphate [RHEA:36163]

Sub-pathway: deamido-NAD(+) from nicotinate D-ribonucleotide
Step 1 of 1: nicotinate-nucleotide adenylyltransferase (EC 2.7.7.18); nicotinamide-nucleotide adenylyltransferase (EC 2.7.7.1). Genes: Nmnat1 (POLCAE_R09234, A0A7K5E1X5), Nmnat3 (POLCAE_R02037, A0A7K5EM30)
  nicotinate beta-D-ribonucleotide + ATP + H(+) = deamido-NAD(+) + diphosphate [RHEA:22860]
  beta-nicotinamide D-ribonucleotide + ATP + H(+) = diphosphate + NAD(+) [RHEA:21360]

Not placed at a step:
Other members. Genes: Nadsyn1 (POLCAE_R04294, A0A7K5EC06)
